Amino Acid Metabolism in Microbacterium trichothecenolyticum DSM 8608
Subsystem of EMBL GEMs Microbacterium trichothecenolyticum DSM 8608, a genome-scale metabolic model of Microbacterium trichothecenolyticum DSM 8608. It holds 4 reactions and 6 genes.
The model file names no subsystems; reactions are grouped by the subsystem or pathway that their identifiers have in BiGG, VMH, KEGG or MetaCyc, so a group may be only a fragment of its pathway.

1. L-alanine dehydrogenase, EC 1.4.1.1
   L-Alanine + H2O + NAD+ -> H+ + NADH + Ammonium + Pyruvate  (cytosol)
   Genes: WP_045296385.1

2. Pyridoxal-5-phosphate synthase
   Glyceraldehyde 3-phosphate + L-Glutamine + Alpha-D-Ribose 5-phosphate -> L-Glutamate + H+ + 3 H2O + Phosphate + Pyridoxal 5'-phosphate  (cytosol)
   Genes: WP_045302549.1 and WP_045302551.1

3. Ornithine transacetylase, EC 2.3.1.35
   N2-Acetyl-L-ornithine + L-Glutamate <-> N-Acetyl-L-glutamate + Ornithine  (cytosol)
   Genes: WP_045297221.1 or WP_045302176.1

4. PUTA3, EC 1.2.1.88
   L-Glutamate 5-semialdehyde + H2O + NAD+ -> L-Glutamate + 2 H+ + NADH  (cytosol)
   Genes: WP_045300038.1